Inositol phosphate metabolism in Kurthia massiliensis JC30
Subsystem of AGORA2 Kurthia massiliensis JC30, a genome-scale metabolic model of Kurthia massiliensis JC30, version 2.01. It holds 3 reactions and 1 gene.
Reactions are grouped by the subsystem they have in other AGORA2 strains.

1. Myo-Inositol 1-Phosphatase, EC 3.1.3.25
   Water + 1D-myo-inositol 1-phosphate(2-) => myo-inositol + hydrogenphosphate  (cytoplasm)
   Genes: g.23348.CDS.35

2. Myo-Inositol 3-Phosphatase, EC 3.1.3.25
   Water + 1D-myo-inositol 3-phosphate(2-) => myo-inositol + hydrogenphosphate  (cytoplasm)
   Genes: g.23348.CDS.35

3. Myo-Inositol 4-Phosphatase, EC 3.1.3.25
   Water + 1D-myo-inositol 4-phosphate(2-) => myo-inositol + hydrogenphosphate  (cytoplasm)
   Genes: g.23348.CDS.35